Organism: Paraliobacillus ryukyuensis. Proteins placed by automatic annotation (unreviewed entries).

Sub-pathway: GMP from XMP (L-Gln route)
Step 1 of 1: GMP synthase (glutamine-hydrolyzing) (EC 6.3.5.2). Genes: guaA (DES48_11149, A0A366DVJ6)
  XMP + L-glutamine + ATP + H2O = GMP + L-glutamate + AMP + diphosphate + 2 H(+) [RHEA:11680]

Pathway: GMP biosynthesis (purine metabolism) in Paraliobacillus ryukyuensis.
